(R)-noradrenaline biosynthesis in Dromaius novaehollandiae

Class: Catecholamine biosynthesis. Proteins placed by automatic annotation (unreviewed entries).

Sub-pathway: (R)-noradrenaline from dopamine
Step 1 of 1: dopamine beta-monooxygenase (EC 1.14.17.1). Genes: DBH (A0A8C4K1M6)
  dopamine + 2 L-ascorbate + O2 = (R)-noradrenaline + 2 monodehydro-L-ascorbate radical + H2O [RHEA:19117]
